Organism: Lupinus albus
Source: MapMan bin assignment (PLAZA 5.0)

Genes assigned to this bin (2):
- Lalb_Chr11g0072911
- Lalb_Chr23g0275821

MapMan bin: Protein homeostasis > autophagy > phagophore expansion > ATG8-binding cargo receptor activities > cargo receptor protein (ATI1/2)
Identifier: 19.3.3.1.1
Parent bin: Protein homeostasis > autophagy > phagophore expansion > ATG8-binding cargo receptor activities
